Disease: retinitis pigmentosa 46
Species: Mus musculus
Database: Rat Genome Database disease ontology annotations
Description: A retinitis pigmentosa that has material basis in mutation in the IDH3B gene on chromosome 20p13.
Identifier: DOID:0110409
Synonyms: autosomal recessive retinitis pigmentosa, IDH3B-related; IDH3B-RELATED CONDITION; IDH3B-RELATED DISORDERS; RP46
Parent terms: is a retinitis pigmentosa
Evidence codes: ISO sequence orthology

Genes annotated directly (1):
- Idh3b (isocitrate dehydrogenase 3 (NAD+) beta): ISO from CTD; ISO from OMIM; ISO from ClinVar PMID:18806796
